1,6-anhydro-N-acetylmuramate degradation in Sphingomonas gilva

Class: Amino-sugar metabolism. Proteins placed by automatic annotation (unreviewed entries).

Member: anhydro-N-acetylmuramic acid kinase (EC 2.7.1.170). Genes: anmK (D1610_12135, A0A396RNJ0)
  1,6-anhydro-N-acetyl-beta-muramate + ATP + H2O = N-acetyl-D-muramate 6-phosphate + ADP + H(+) [RHEA:24952]
